UMP biosynthesis via salvage pathway in Neobacillus massiliamazoniensis

Class: Pyrimidine metabolism. Proteins placed by automatic annotation (unreviewed entries).

Sub-pathway: UMP from uracil
Step 1 of 1: uracil phosphoribosyltransferase (EC 2.4.2.9). Genes: upp (BN000_02565, A0A0U1NXY0)
  UMP + diphosphate = 5-phospho-alpha-D-ribose 1-diphosphate + uracil [RHEA:13017]

Sub-pathway: UMP from uridine
Step 1 of 1: uridine/cytidine kinase (EC 2.7.1.48). Genes: udk (BN000_04238, A0A0U1P1U9)
  cytidine + ATP = CMP + ADP + H(+) [RHEA:24674]
  uridine + ATP = UMP + ADP + H(+) [RHEA:16825]
